Carnitine metabolism in Sinorhizobium medicae WSM419

Class: Amine and polyamine metabolism. Proteins placed by automatic annotation (unreviewed entries).

Member: carnitine 3-dehydrogenase (EC 1.1.1.108); betainyl-CoA thioesterase (EC 3.1.2.33). Genes: Smed_2174 (A6UBH7)
  carnitine + NAD(+) = 3-dehydrocarnitine + NADH + H(+) [RHEA:19265]
  N,N,N-trimethylglycyl-CoA + H2O = glycine betaine + CoA + H(+) [RHEA:45716]
